A KEGG organism pathway
Organism: Mucilaginibacter sabulilitoris (Prokaryotes > Bacteria > Bacteroidota > Mucilaginibacter)
Genes are placed on KEGG's reference pathway by orthology. The organism may not use every step.

Reactions
* Cyclohexane-1-carboxylate => trans-4-Hydroxycyclohexanecarboxylate. Cyclohexane-1-carboxylate + 2 Reduced ferredoxin + Oxygen + 2 H+ <=> trans-4-Hydroxycyclohexanecarboxylate + 2 Oxidized ferredoxin + H2O (R13327, EC 1.14.15.40). Catalysed by ferredoxin, 2Fe-2S: SNE25_05995, SNE25_13720.
* Catechol => 2-Hydroxymuconate semialdehyde. Catechol + Oxygen <=> 2-Hydroxymuconate semialdehyde (R00816, EC 1.13.11.2). Catalysed by catechol 2,3-dioxygenase: SNE25_10275.
* 2-Hydroxymuconate <=> gamma-Oxalocrotonate (R03966, EC 5.3.2.6). Catalysed by 4-oxalocrotonate tautomerase: SNE25_19965, SNE25_26975.
* 3-Oxoadipyl-CoA => Succinyl-CoA + Acetyl-CoA. Succinyl-CoA + Acetyl-CoA <=> CoA + 3-Oxoadipyl-CoA (R00829, EC 2.3.1.16). Catalysed by acetyl-CoA acyltransferase: SNE25_19130.
* 3-Hydroxypimeloyl-CoA => 3-Oxopimeloyl-CoA. 3-Hydroxypimeloyl-CoA + NAD+ <=> 3-Oxopimeloyl-CoA + NADH + H+ (R05305, EC 1.1.1.35). Catalysed by 3-hydroxyacyl-CoA dehydrogenase: SNE25_19125.
* 3-Oxopimeloyl-CoA => Glutaryl-CoA. 3-Oxopimeloyl-CoA + CoA <=> Glutaryl-CoA + Acetyl-CoA (R05586, EC 2.3.1.16). Catalysed by acetyl-CoA acyltransferase: SNE25_19130.
* Glutaryl-CoA => Crotonoyl-CoA. Glutaryl-CoA + Electron-transferring flavoprotein <=> Crotonoyl-CoA + Reduced electron-transferring flavoprotein + CO2 (R02488, EC 1.3.8.6). Catalysed by glutaryl-CoA dehydrogenase: SNE25_17665.
* (S)-3-Hydroxybutanoyl-CoA => Acetoacetyl-CoA. (S)-3-Hydroxybutanoyl-CoA + NADP+ <=> Acetoacetyl-CoA + NADPH + H+ (R01976, EC 1.1.1.157). Catalysed by 3-hydroxybutyryl-CoA dehydrogenase: SNE25_15180.
* Acetoacetyl-CoA => Acetyl-CoA. 2 Acetyl-CoA <=> CoA + Acetoacetyl-CoA (R00238, EC 2.3.1.16, 2.3.1.9). Catalysed by acetyl-CoA C-acetyltransferase: SNE25_24595; acetyl-CoA acyltransferase: SNE25_19130.
* 3-Sulfocatechol => 2-Hydroxymuconate. 3-Sulfocatechol + Oxygen + H2O <=> 2-Hydroxymuconate + Sulfite (R07795, EC 1.13.11.2). Catalysed by catechol 2,3-dioxygenase: SNE25_10275.

This pathway is Benzoate degradation - Mucilaginibacter sabulilitoris.
KEGG pathway msab00362
Class: Metabolism > Xenobiotics biodegradation and metabolism
